Methylglyoxal degradation in Tatumella ptyseos ATCC 33301

Class: Secondary metabolite metabolism. Proteins placed by automatic annotation (unreviewed entries).

Sub-pathway: (R)-lactate from methylglyoxal
Step 1 of 2: lactoylglutathione lyase (EC 4.4.1.5). Genes: gloA (GTPT_2364, A0A085JE31), GTPT_1106 (A0A085JJC7)
  (R)-S-lactoylglutathione = methylglyoxal + glutathione [RHEA:19069]
Step 2 of 2: hydroxyacylglutathione hydrolase (EC 3.1.2.6). Genes: gloB (GTPT_1335, A0A085JJ10)
  an S-(2-hydroxyacyl)glutathione + H2O = a 2-hydroxy carboxylate + glutathione + H(+) [RHEA:21864]
